MapMan bin: Phytohormone action > signalling peptides > CRP (cysteine-rich-peptide) category > RALF/RALFL-peptide activity > RALF/RALFL-precursor polypeptide
Species: Beta vulgaris subsp. vulgaris
Database: MapMan bin assignment (MapMan store resource 534)
Identifier: 11.10.2.4.1
Parent bin: Phytohormone action > signalling peptides > CRP (cysteine-rich-peptide) category > RALF/RALFL-peptide activity

Genes assigned to this bin (9):
- bv3_065370_cjkz
- bv3_065450_zowy
- bv4_075780_jxgn
- bv4_086900_rigp
- bv7_164620_togr
- bv9_204420_kayo
- bv9_223970_huhh
- bv_008000_efrt
- bv_008520_xfex
